Organism: Pseudocercospora fijiensis CIRAD86. Proteins placed by automatic annotation (unreviewed entries).

Sub-pathway: 5-amino-1-(5-phospho-D-ribosyl)imidazole from N(2)-formyl-N(1)-(5-phospho-D-ribosyl)glycinamide
Step 1 of 2: phosphoribosylformylglycinamidine synthase (EC 6.3.5.3). Genes: MYCFIDRAFT_203899 (M2YWD6)
  N(2)-formyl-N(1)-(5-phospho-beta-D-ribosyl)glycinamide + L-glutamine + ATP + H2O = 2-formamido-N(1)-(5-O-phospho-beta-D-ribosyl)acetamidine + L-glutamate + ADP + phosphate + H(+) [RHEA:17129]
Step 2 of 2: phosphoribosylformylglycinamidine cyclo-ligase (EC 6.3.3.1). Genes: MYCFIDRAFT_57183 (M2ZRU7)
  2-formamido-N(1)-(5-O-phospho-beta-D-ribosyl)acetamidine + ATP = 5-amino-1-(5-phospho-beta-D-ribosyl)imidazole + ADP + phosphate + H(+) [RHEA:23032]

Sub-pathway: 5-amino-1-(5-phospho-D-ribosyl)imidazole-4-carboxylate from 5-amino-1-(5-phospho-D-ribosyl)imidazole (carboxylase route)
Step 1 of 1: phosphoribosylaminoimidazole carboxylase (EC 4.1.1.21). Genes: MYCFIDRAFT_215799 (M2YT90)
  5-amino-1-(5-phospho-D-ribosyl)imidazole-4-carboxylate + H(+) = 5-amino-1-(5-phospho-beta-D-ribosyl)imidazole + CO2 [RHEA:10792]

Sub-pathway: 5-amino-1-(5-phospho-D-ribosyl)imidazole-4-carboxamide from 5-amino-1-(5-phospho-D-ribosyl)imidazole-4-carboxylate
Step 2 of 2: adenylosuccinate lyase (EC 4.3.2.2). Genes: MYCFIDRAFT_203072 (M3AIY6)
  N(6)-(1,2-dicarboxyethyl)-AMP = fumarate + AMP [RHEA:16853]
  (2S)-2-[5-amino-1-(5-phospho-beta-D-ribosyl)imidazole-4-carboxamido]succinate = 5-amino-1-(5-phospho-beta-D-ribosyl)imidazole-4-carboxamide + fumarate [RHEA:23920]

Sub-pathway: IMP from 5-formamido-1-(5-phospho-D-ribosyl)imidazole-4-carboxamide
Step 1 of 1: IMP cyclohydrolase (EC 3.5.4.10); phosphoribosylaminoimidazolecarboxamide formyltransferase (EC 2.1.2.3). Genes: MYCFIDRAFT_71706 (M3A6U8)
  IMP + H2O = 5-formamido-1-(5-phospho-D-ribosyl)imidazole-4-carboxamide [RHEA:18445]
  (6R)-10-formyltetrahydrofolate + 5-amino-1-(5-phospho-beta-D-ribosyl)imidazole-4-carboxamide = 5-formamido-1-(5-phospho-D-ribosyl)imidazole-4-carboxamide + (6S)-5,6,7,8-tetrahydrofolate [RHEA:22192]

Sub-pathway: N(1)-(5-phospho-D-ribosyl)glycinamide from 5-phospho-alpha-D-ribose 1-diphosphate
Step 1 of 2: amidophosphoribosyltransferase (EC 2.4.2.14). Genes: MYCFIDRAFT_55680 (N1Q8P0)
  5-phospho-beta-D-ribosylamine + L-glutamate + diphosphate = 5-phospho-alpha-D-ribose 1-diphosphate + L-glutamine + H2O [RHEA:14905]

Not placed at a step:
Member: homoserine kinase (EC 2.7.1.39). Genes: MYCFIDRAFT_32735 (M3AB37)
  L-homoserine + ATP = O-phospho-L-homoserine + ADP + H(+) [RHEA:13985]
Other members. Genes: MYCFIDRAFT_30236 (M3AQM5)

Pathway: IMP biosynthesis via de novo pathway (purine metabolism) in Pseudocercospora fijiensis CIRAD86.
